Pyrroloquinoline quinone biosynthesis in Caballeronia zhejiangensis

Class: Cofactor biosynthesis. Proteins placed by automatic annotation (unreviewed entries).

Member: pyrroloquinoline-quinone synthase (EC 1.3.3.11). Genes: pqqC (BG60_06680, A0A656QFP8)
  6-(2-amino-2-carboxyethyl)-7,8-dioxo-1,2,3,4,7,8-hexahydroquinoline-2,4-dicarboxylate + 3 O2 = pyrroloquinoline quinone + 2 H2O2 + 2 H2O + H(+) [RHEA:10692]
Member: PqqA peptide cyclase (EC 1.21.98.4). Genes: pqqE (BG60_06690, A0A656QJJ8)
  [PQQ precursor protein] + S-adenosyl-L-methionine = E-Y cross-linked-[PQQ precursor protein] + 5'-deoxyadenosine + L-methionine + H(+) [RHEA:56836]
Other members. Genes: BG60_06685 (A0A656QIQ1), pqqB (BG60_06675, A0A656QLX6), BG60_20660 (A0A656QMC4)
